One subsystem of KBase model GCF_000069225.1, a genome-scale metabolic model of Clavibacter sepedonicus: 6 reactions and 4 genes.
The model file names no subsystems; reactions are grouped by the subsystem or pathway that their identifiers have in BiGG, VMH, KEGG or MetaCyc, so a group may be only a fragment of its pathway.

reaction | equation | compartment | EC | gene rule | PMID
(R)-Glycerate:NAD+ oxidoreductase | NAD + Glycerate ⇌ NADH + H+ + Tartronate semialdehyde | cytosol | 1.1.1.60 | CMS_RS01175 | -
(R)-Glycerate:NADP+ oxidoreductase | NADP + Glycerate ⇌ NADPH + H+ + Tartronate semialdehyde | cytosol | 1.1.1.60 | CMS_RS01175 | -
hydrogen-peroxide:hydrogen-peroxide oxidoreductase | 2 H2O2 → 2 H2O + O2 | cytosol | 1.11.1.21, 1.11.1.6 | CMS_RS11065 | -
10-Formyltetrahydrofolate amidohydrolase | H2O + 10-Formyltetrahydrofolate → Formate + H+ + Tetrahydrofolate | cytosol | 3.5.1.10 | purU | -
Formate:NAD+ oxidoreductase | NAD + Formate → NADH + CO2 | cytosol | 1.17.1.9, 1.2.1.2 | - | -
2-Phosphoglycolate phosphohydrolase | H2O + 2-Phosphoglycolate → Phosphate + Glycolate | cytosol | 3.1.3.18 | CMS_RS10820 | -

Genes: CMS_RS01175, CMS_RS11065, purU, CMS_RS10820

Subsystem: Glyoxylate and dicarboxylate metabolism